# Pseudomonas mendocina NK-01

Carbohydrate-active enzymes of this genome, by CAZy family (locus or protein name [GenBank protein]).
Taxonomy ID: 1001585
Lineage: cellular organisms; Bacteria; Pseudomonadota; Gammaproteobacteria; Pseudomonadales; Pseudomonadaceae; Pseudomonas; Pseudomonas aeruginosa group; Pseudomonas mendocina
Glycoside Hydrolases (GH) in 21 proteins; GlycosylTransferases (GT) in 35 proteins; Polysaccharide Lyases (PL) in 3 proteins; Carbohydrate Esterases (CE) in 2 proteins; Carbohydrate-Binding Modules (CBM) in 6 proteins

GH3 (2): MDS_1643 [AEB57674.1]; MDS_3536 [AEB59567.1]
GH13 (4): MDS_2437 [AEB58468.1]; MDS_2438 [AEB58469.1]; MDS_2454 [AEB58485.1]; MDS_2456 (fragment) [AEB58487.1]
GH23 (4): MDS_0228 [AEB56259.1]; MDS_1628 [AEB57659.1]; MDS_2327 [AEB58358.1]; MDS_3739 [AEB59770.1]
GH23+CBM50+CBM50+CBM50 (1): MDS_2216 [AEB58247.1]
GH33 (1): MDS_0123 [AEB56154.1]
GH73 (1): MDS_1825 [AEB57856.1]
GH77 (1): MDS_2455 [AEB58486.1]
GH103 (2): MDS_4101 [AEB60132.1]; MDS_4095 [AEB60126.1]
GH186 (1): MDS_3535 [AEB59566.1]
GT2 (5): MDS_1081 [AEB57112.1]; MDS_0623 [AEB56654.1]; MDS_3534 [AEB59565.1]; MDS_4770 [AEB60801.1]; MDS_4771 (fragment) [AEB60802.1]
GT2+GT2 (1): MDS_4775 [AEB60806.1]
GT2+GT2+GT2+GTnc (1): MDS_1838 [AEB57869.1]
GT4 (7): MDS_0654 [AEB56685.1]; MDS_0660 [AEB56691.1]; MDS_1061 [AEB57092.1]; MDS_1411 [AEB57442.1]; MDS_1976 [AEB58007.1]; MDS_1977 [AEB58008.1]; MDS_3029 [AEB59060.1]
GT5 (1): MDS_2457 [AEB58488.1]
GT9 (2): MDS_0652 [AEB56683.1]; MDS_0653 [AEB56684.1]
GT19 (1): MDS_3317 [AEB59348.1]
GT20 (1): MDS_3416 [AEB59447.1]
GT26 (1): MDS_1409 [AEB57440.1]
GT28 (1): MDS_1010 [AEB57041.1]
GT30 (1): MDS_0685 [AEB56716.1]
GT35 (1): MDS_2444 [AEB58475.1]
GT51 (4): MDS_0579 [AEB56610.1]; MDS_4497 [AEB60528.1]; MDS_0820 [AEB56851.1]; MDS_3874 [AEB59905.1]
GT84+GH189+GH94 (1): MDS_2793 [AEB58824.1]
GT104 (1): MDS_2596 [AEB58627.1]
GT119 (2): MDS_1009 [AEB57040.1]; MDS_4102 [AEB60133.1]
GT121 (1): MDS_1401 [AEB57432.1]
GTnc (2): MDS_1289 [AEB57320.1]; MDS_1969 [AEB58000.1]
PL5 (1): MDS_1075 [AEB57106.1]
PL7 (2): MDS_2620 [AEB58651.1]; MDS_0498 [AEB56529.1]
CE4 (1): MDS_1920 [AEB57951.1]
CE11 (1): MDS_1016 [AEB57047.1]
CBM48+GH13 (2): MDS_2439 [AEB58470.1]; MDS_2452 [AEB58483.1]
CBM50 (3): MDS_0074 [AEB56105.1]; MDS_0706 [AEB56737.1]; MDS_3298 [AEB59329.1]